A KEGG organism pathway
Organism: Aedes albopictus (Asian tiger mosquito) (Eukaryotes > Animals > Insects > Diptera)
Genes are placed on KEGG's reference pathway by orthology. The organism may not use every step.

Interactions and regulation (reference wiring, genes placed by orthology):
  gb group (gb, JhI-21, mnd, 109398385 [SLC7A5], 109424320 [SLC7A5], 115259526 [SLC7A5]) binds CD98hc.

Genes:
  109398385: LOW QUALITY PROTEIN: Y+L amino acid transporter 2 [K13780]
  gb (109409410): Y+L amino acid transporter 2 [K13780]
  JhI-21 (109417118): Y+L amino acid transporter 2-like [K13780]
  109424320: Y+L amino acid transporter 2-like [K13780]
  mnd (109427043): Y+L amino acid transporter 2 [K13780]
  115259526: Y+L amino acid transporter 2-like [K13780]
  CD98hc (109409431): neutral and basic amino acid transport protein rBAT-like isoform X1 [K06519]
  109419385: V-type proton ATPase catalytic subunit A-like [K02145; EC 7.1.2.2]
  Vha55 (109430213): V-type proton ATPase subunit [K02147]
  109406052: V-type proton ATPase subunit C-like [K02148]
  Vha44 (109409682): V-type proton ATPase subunit

Name of this pathway: mTOR signaling pathway - Aedes albopictus (Asian tiger mosquito)
KEGG pathway aalb04150
Class: Environmental Information Processing > Signal transduction

The mammalian (mechanistic) target of rapamycin (mTOR) is a highly conserved serine/threonine protein kinase, which exists in two complexes termed mTOR complex 1 (mTORC1) and 2 (mTORC2). mTORC1 contains mTOR, Raptor, PRAS40, Deptor, mLST8, Tel2 and Tti1. mTORC1 is activated by the presence of growth factors, amino acids, energy status, stress and oxygen levels to regulate several biological processes, including lipid metabolism, autophagy, protein synthesis and ribosome biogenesis. On the other hand, mTORC2, which consists of mTOR, mSin1, Rictor, Protor, Deptor, mLST8, Tel2 and Tti1, responds to growth factors and controls cytoskeletal organization, metabolism and survival.
